Methane metabolism - Microvirga terrae
KEGG pathway mtez00680
Organism: Microvirga terrae (Prokaryotes > Bacteria > Alphaproteobacteria > Microvirga)
Projected from a reference pathway through KEGG orthologs, so not all of it need apply to this organism.
Only part of this genome's gene assignments is listed here.
Class: Metabolism > Energy metabolism

Serine biosynthesis, glycerate-3P => serine (module M00020, complete in this genome):
1) 3-Phospho-D-glycerate => 3-Phosphonooxypyruvate. 3-Phospho-D-glycerate + NAD+ <=> 3-Phosphonooxypyruvate + NADH + H+ (R01513, EC 1.1.1.95). Catalysed by D-3-phosphoglycerate dehydrogenase / 2-oxoglutarate reductase: serA (HPT29_008095), serA (HPT29_021645), HPT29_022770.
2) 3-Phosphonooxypyruvate => O-Phospho-L-serine. O-Phospho-L-serine + 2-Oxoglutarate <=> 3-Phosphonooxypyruvate + L-Glutamate (R04173, EC 2.6.1.52). Catalysed by phosphoserine aminotransferase: HPT29_021650.
3) O-Phospho-L-serine => L-Serine. O-Phospho-L-serine + H2O <=> L-Serine + Orthophosphate (R00582, EC 3.1.3.3). Catalysed by phosphoserine phosphatase: serB (HPT29_007665).

Formaldehyde assimilation, serine pathway (module M00346, partly present):
1) Glycine => L-Serine. 5,10-Methylenetetrahydrofolate + Glycine + H2O <=> Tetrahydrofolate + L-Serine (R00945, EC 2.1.2.1). Catalysed by glycine hydroxymethyltransferase: HPT29_012570.
2) L-Serine => Hydroxypyruvate. Reaction R00588.
3) Hydroxypyruvate => D-Glycerate. D-Glycerate + NAD+ <=> Hydroxypyruvate + NADH + H+ (R01388, EC 1.1.1.29). Catalysed by glycerate dehydrogenase: HPT29_022745.
4) D-Glycerate => 2-Phospho-D-glycerate. D-Glycerate + ATP <=> 2-Phospho-D-glycerate + ADP (R08572, EC 2.7.1.165). Catalysed by glycerate 2-kinase: HPT29_006245.
5) 2-Phospho-D-glycerate <=> Phosphoenolpyruvate. 2-Phospho-D-glycerate <=> Phosphoenolpyruvate + H2O (R00658, EC 4.2.1.11). Catalysed by enolase 1/2/3: eno (HPT29_012950).
6) Phosphoenolpyruvate => Oxaloacetate. Orthophosphate + Oxaloacetate <=> H2O + Phosphoenolpyruvate + CO2 (R00345, EC 4.1.1.31). Catalysed by phosphoenolpyruvate carboxylase: ppc (HPT29_003430).
7) Oxaloacetate => (S)-Malate. (S)-Malate + NAD+ <=> Oxaloacetate + NADH + H+ (R00342, EC 1.1.1.37). Catalysed by malate dehydrogenase: mdh (HPT29_002340).
8) (S)-Malate => L-Malyl-CoA. Reaction R01256.
9) L-Malyl-CoA => Glyoxylate. Reaction R00473.
10) Glyoxylate => Glycine. Reaction R00588.

Further reactions:
Acetate <=> Acetyl phosphate. ATP + Acetate <=> ADP + Acetyl phosphate (R00315, EC 2.7.2.1). Catalysed by acetate kinase: HPT29_014935, HPT29_026865.
Acetyl phosphate <=> Acetyl-CoA. Acetyl-CoA + Orthophosphate <=> CoA + Acetyl phosphate (R00230, EC 2.3.1.8). Catalysed by phosphate acetyltransferase: HPT29_014940, HPT29_026870.
Acetate <=> Acetyl-CoA. ATP + Acetate + CoA <=> AMP + Diphosphate + Acetyl-CoA (R00235, EC 6.2.1.1). Catalysed by acetyl-CoA synthetase: acs (HPT29_001915), acs (HPT29_007645).
(2R)-3-Sulfolactate => 3-Sulfopyruvate. (2R)-3-Sulfolactate + NAD+ <=> 3-Sulfopyruvate + NADH + H+ (R07136, EC 1.1.1.37). Catalysed by malate dehydrogenase: mdh.
Glycerone phosphate <=> D-Fructose 1,6-bisphosphate. D-Fructose 1,6-bisphosphate <=> Glycerone phosphate + D-Glyceraldehyde 3-phosphate (R01068, EC 4.1.2.13). Catalysed by fructose-bisphosphate aldolase, class II: fba (HPT29_021800).
D-Fructose 1,6-bisphosphate => D-Fructose 6-phosphate. D-Fructose 1,6-bisphosphate + H2O <=> D-Fructose 6-phosphate + Orthophosphate (R00762, EC 3.1.3.11). Catalysed by fructose-1,6-bisphosphatase II / sedoheptulose-1,7-bisphosphatase: glpX (HPT29_014250).
Methanol => Formaldehyde. Methanol + 2 Ferricytochrome cL <=> Formaldehyde + 2 Ferrocytochrome cL + 2 H+ (R01146, EC 1.1.2.10). Catalysed by lanthanide-dependent methanol dehydrogenase: HPT29_023400.
L-Serine => 5,10-Methylenetetrahydromethanopterin. L-Serine + 5,6,7,8-Tetrahydromethanopterin <=> 5,10-Methylenetetrahydromethanopterin + Glycine + H2O (R09099, EC 2.1.2.1). Catalysed by glycine hydroxymethyltransferase: HPT29_012570.
2-Phospho-D-glycerate <=> 3-Phospho-D-glycerate (R01518, EC 5.4.2.11). Catalysed by 2,3-bisphosphoglycerate-dependent phosphoglycerate mutase: HPT29_005185.
Formate => CO2. Formate + NAD+ <=> H+ + CO2 + NADH (R00519, EC 1.17.1.9). Catalysed by formate dehydrogenase major subunit: HPT29_026100; formate dehydrogenase iron-sulfur subunit: fdh3B (HPT29_026095); formate dehydrogenase subunit gamma: HPT29_026090.
Formaldehyde => Formate. Formaldehyde + NAD+ + H2O <=> Formate + NADH + H+ (R00604, EC 1.2.1.46). Catalysed by glutathione-independent formaldehyde dehydrogenase: HPT29_010970.
S-(Hydroxymethyl)glutathione => S-Formylglutathione. S-(Hydroxymethyl)glutathione + NAD+ <=> S-Formylglutathione + NADH + H+ (R06983, EC 1.1.1.284). Catalysed by S-(hydroxymethyl)glutathione dehydrogenase / alcohol dehydrogenase: HPT29_024305.
S-Formylglutathione => Formate. S-Formylglutathione + H2O <=> Formate + Glutathione (R00527, EC 3.1.2.12). Catalysed by S-formylglutathione hydrolase: fghA (HPT29_024310).

Modules complete in this genome:
Serine biosynthesis, glycerate-3P => serine (M00020)
